Serotonin biosynthesis in Columba livia

Class: Aromatic compound metabolism. Proteins placed by automatic annotation (unreviewed entries).

Sub-pathway: serotonin from L-tryptophan
Step 1 of 2: tryptophan 5-monooxygenase (EC 1.14.16.4). Genes: TPH2 (A306_00011286, A0A2I0LZJ8), TPH1 (A306_00004648, A0A2I0MHR8)
  (6R)-L-erythro-5,6,7,8-tetrahydrobiopterin + L-tryptophan + O2 = 5-hydroxy-L-tryptophan + (4aS,6R)-4a-hydroxy-L-erythro-5,6,7,8-tetrahydrobiopterin [RHEA:16709]
